# Mitogen-activated protein kinase kinase kinase 1 without Magnesium (Mitogen-activated protein kinase kinase kinase 1, Map3k1, UniProt Q62925)

Organism: Rattus norvegicus
EC: 2.7.11.25

## Function
Component of a protein kinase signal transduction cascade (PubMed:11784851). Activates the ERK and JNK kinase pathways by phosphorylation of MAP2K1 and MAP2K4 (PubMed:11784851). May phosphorylate the MAPK8/JNK1 kinase (By similarity). Activates CHUK and IKBKB, the central protein kinases of the NF-kappa-B pathway (PubMed:11784851).

## Regulation
GTPase HRas with GTP activates (+) Mitogen-activated protein kinase kinase kinase 1 without Magnesium
Mitogen-activated protein kinase kinase kinase 1 without Magnesium activates (+) Dual specificity mitogen-activated protein kinase kinase 1
Mitogen-activated protein kinase kinase kinase 1 without Magnesium activates (+) Dual specificity mitogen-activated protein kinase kinase 4
Activated Ras-related C3 botulinum toxin substrate 1 activates (+) Mitogen-activated protein kinase kinase kinase 1 without Magnesium
Mitogen-activated protein kinase kinase kinase 1 without Magnesium activates (+) Dual specificity mitogen-activated protein kinase kinase 4 and Phosphate
Evolutionarily conserved signaling intermediate in Toll pathway, mitochondrial activates (+) Mitogen-activated protein kinase kinase kinase 1 without Magnesium
Mitogen-activated protein kinase kinase kinase 1 without Magnesium activates (+) Inhibitor of nuclear factor kappa-B kinase
Ras-related C3 botulinum toxin substrate 1 activates (+) Mitogen-activated protein kinase kinase kinase 1 without Magnesium
Mitogen-activated protein kinase kinase kinase 1 without Magnesium activates (+) Mitogen-activated protein kinase 8 without Magnesium
Mitogen-activated protein kinase kinase kinase 1 without Magnesium activates (+) Mitogen-activated protein kinase 14 with Magnesium